# Protein biosynthesis > organelle machinery > mitochondrial ribosome

Organism: Petunia axillaris
Source: MapMan bin assignment (PLAZA 5.0)

Protein biosynthesis > organelle machinery > mitochondrial ribosome > large ribosomal subunit proteome (45):
Peaxi162Scf00002g03712, Peaxi162Scf00017g02344, Peaxi162Scf00021g02521, Peaxi162Scf00040g00314, Peaxi162Scf00046g00622, Peaxi162Scf00047g00333, Peaxi162Scf00047g00850, Peaxi162Scf00047g02423, Peaxi162Scf00047g02451, Peaxi162Scf00048g00206, Peaxi162Scf00084g00915, Peaxi162Scf00105g00116, Peaxi162Scf00105g00510, Peaxi162Scf00126g01027, Peaxi162Scf00129g00316, Peaxi162Scf00131g00006, Peaxi162Scf00149g00049, Peaxi162Scf00154g00518, Peaxi162Scf00193g00722, Peaxi162Scf00195g00083, Peaxi162Scf00197g00034, Peaxi162Scf00198g00103, Peaxi162Scf00229g01118, Peaxi162Scf00241g10022, Peaxi162Scf00251g01010,
Peaxi162Scf00318g00721, Peaxi162Scf00397g00428, Peaxi162Scf00408g00833, Peaxi162Scf00507g00009, Peaxi162Scf00523g00628, Peaxi162Scf00548g00057, Peaxi162Scf00556g00055, Peaxi162Scf00581g00021, Peaxi162Scf00611g00021, Peaxi162Scf00661g00027, Peaxi162Scf00689g00332, Peaxi162Scf00751g00024, Peaxi162Scf00753g00428, Peaxi162Scf00875g00226, Peaxi162Scf00934g00143, Peaxi162Scf00941g00017, Peaxi162Scf00989g00014, Peaxi162Scf01073g00117, Peaxi162Scf01098g00013, Peaxi162Scf02507g00003

Protein biosynthesis > organelle machinery > mitochondrial ribosome > small ribosomal subunit proteome (19):
Peaxi162Scf00045g02127, Peaxi162Scf00078g00351, Peaxi162Scf00083g01117, Peaxi162Scf00089g00228, Peaxi162Scf00193g00002, Peaxi162Scf00228g00514, Peaxi162Scf00254g00512, Peaxi162Scf00378g00212, Peaxi162Scf00384g00045, Peaxi162Scf00420g00566, Peaxi162Scf00421g00412, Peaxi162Scf00456g00032, Peaxi162Scf00474g00216, Peaxi162Scf00881g00240, Peaxi162Scf01092g00115, Peaxi162Scf01260g00014, Peaxi162Scf01425g00001, Peaxi162Scf01604g00008, Peaxi162Scf36888g00001

Protein biosynthesis > organelle machinery > mitochondrial ribosome > mitochondrial ribosome-associated proteins (4):
Peaxi162Scf00109g00129, Peaxi162Scf00130g00422, Peaxi162Scf00201g00422, Peaxi162Scf00203g00126

Identifier: 17.7.1
Parent bin: Protein biosynthesis > organelle machinery
Child terms with annotated genes: Protein biosynthesis > organelle machinery > mitochondrial ribosome > large ribosomal subunit proteome (45); Protein biosynthesis > organelle machinery > mitochondrial ribosome > small ribosomal subunit proteome (19); Protein biosynthesis > organelle machinery > mitochondrial ribosome > mitochondrial ribosome-associated proteins (4)
